Kifc1
Organism: Rattus norvegicus (translated from human by orthology)
Evidence: text mining, prediction, high-throughput screens or automatic expansion of pathway diagrams; not curated as such by hand
Identifier: A0A8I6GEW9

Text-mined or predicted regulation:
- Msln (Mesothelin) acts on Kifc1 [REACH; PMID 27102297]
- E2f4 regulates transcription of Kifc1 [ENCODE-proximal, HTRIdb, PAZAR, DoRothEA confidence D; PMID 17531812]
- Transcription factors without a cited paper, each regulates transcription of Kifc1: A0A8I5ZMQ8 [ENCODE-proximal, PAZAR, DoRothEA confidence D]; Egr1, Fos, Foxp1, Hnf4a, Mitf [PAZAR, DoRothEA confidence D]; Ets1 [HOCOMOCO, JASPAR, PAZAR, DoRothEA confidence C]; Pax5 [ENCODE-proximal]